Glutathione redox reactions I

Organism: Brassica juncea
Source: Plant Reactome R-BJU-1119437

Inferred computationally, by protein orthology, from the curated rice pathway; names of forms and residue numbers follow that pathway's proteins.

Part of: Cofactor biosyntheses

Steps in order:

1. glutathione peroxidase
H2O2 + 2 GSH -> GSSG + 2 H2O
Compartment: cytosol
Catalysed by: Glutathione peroxidase., glutathione peroxidase activity (EC 1.11.1.9)
Where:
  GSH = glutathionate(1-)
  GSSG = glutathione disulfide(2-)
  Glutathione peroxidase. = any of Homologues of glutathione peroxidase domain containing protein (LOC_OS03G24380.1), Homologues of glutathione peroxidase (LOC_OS06G08670.1), Homologues of glutathione peroxidase domain containing protein (LOC_OS04G46960.1), Homologues of glutathione peroxidase (LOC_OS11G18170.1)
  Homologues of glutathione peroxidase domain containing protein (LOC_OS03G24380.1) = any of BjuB06g06490S, BjuB01g50100S, BjuA05g00380S
  Homologues of glutathione peroxidase (LOC_OS06G08670.1) = any of BjuB02g72660S, BjuA03g07290S, BjuA09g12050S, BjuB02g18210S
  Homologues of glutathione peroxidase domain containing protein (LOC_OS04G46960.1) = any of BjuA02g16130S, BjuB08g21520S, BjuB05g15270S
  Homologues of glutathione peroxidase (LOC_OS11G18170.1) = any of BjuB06g39150S, BjuA03g43050S, BjuB08g46190S, BjuB01g40260S, BjuA05g11710S
Leads to: step 2

2. Glutathione-disulfide reductase
GSSG + NADPH + H+ -> 2 GSH + NADP+
Compartment: cytosol
Catalysed by: Glutathione-disulfide reductase., glutathione-disulfide reductase (NADPH) activity (EC 1.8.1.7)
Where:
  Glutathione-disulfide reductase. = any of Homologues of glutathione-disulfide reductase (LOC_OS02G56850.1), Homologues of glutathione-disulfide reductase (LOC_OS03G06740.1)
  Homologues of glutathione-disulfide reductase (LOC_OS02G56850.1) = any of BjuA07g07350S, BjuA03g21260S, BjuB03g38190S, BjuB01g18900S
  Homologues of glutathione-disulfide reductase (LOC_OS03G06740.1) = any of BjuB08g06000S, BjuA09g18870S, BjuA04g04480S
Leads to: step 1

Participating genes (22): BjuA02g16130S, BjuA03g07290S, BjuA03g21260S, BjuA03g43050S, BjuA04g04480S, BjuA05g00380S, BjuA05g11710S, BjuA07g07350S, BjuA09g12050S, BjuA09g18870S, BjuB01g18900S, BjuB01g40260S, BjuB01g50100S, BjuB02g18210S, BjuB02g72660S, BjuB03g38190S, BjuB05g15270S, BjuB06g06490S, BjuB06g39150S, BjuB08g06000S, BjuB08g21520S, BjuB08g46190S